7,8-dihydroneopterin triphosphate biosynthesis in Corynebacterium poyangense

Class: Cofactor biosynthesis. Proteins placed by automatic annotation (unreviewed entries).

Sub-pathway: 7,8-dihydroneopterin triphosphate from GTP
Step 1 of 1: GTP cyclohydrolase I (EC 3.5.4.16). Genes: folE (GP475_10710, A0A7H0SSK1)
  GTP + H2O = 7,8-dihydroneopterin 3'-triphosphate + formate + H(+) [RHEA:17473]
